Gut microbiome atlas model msp_2090: Pentose phosphate pathway
Organism: unclassified Prevotella (metagenomic species pangenome msp_2090)
5 reactions.
The model file names no subsystems; reactions are grouped by the subsystem or pathway that their identifiers have in BiGG, VMH, KEGG or MetaCyc, so a group may be only a fragment of its pathway.

reaction | equation | compartment | EC | gene rule | PMID
ATP:D-ribose 5-phosphotransferase | ATP + D-Ribose → ADP + ribose-5-phosphate | cytosol | 2.7.1.15 | - | -
ATP:D-ribose-5-phosphate pyrophosphotransferase | ATP + ribose-5-phosphate → AMP + PRPP | cytosol | 2.7.6.1 | - | -
D-Ribose-5-phosphate ketol-isomerase | ribose-5-phosphate ⇌ D-Ribulose5-phosphate | cytosol | 5.3.1.6 | - | -
D-Ribulose-5-phosphate 3-epimerase | D-Ribulose5-phosphate ⇌ D-Xylulose5-phosphate | cytosol | 5.1.3.1 | - | -
Sedoheptulose-7-phosphate:D-glyceraldehyde-3-phosphate | Glyceraldehyde3-phosphate + Sedoheptulose7-phosphate → ribose-5-phosphate + D-Xylulose5-phosphate | cytosol | 2.2.1.1 | - | -